AGORA2 Pediococcus acidilactici ERR2221292: Pentose and glucuronate interconversions
Organism: Pediococcus acidilactici ERR2221292
9 reactions and 14 genes.
Reactions are grouped by the subsystem they have in other AGORA2 strains.

reaction | equation | compartment | EC | gene rule | PMID
L-arabinitol:NADP oxidoreductase | L-arabinitol + NADP+ <=> L-arabinose + H+ + NADPH | cytoplasm | 1.1.1.21 | ERR2221292.contigs.RAST.CDS.810 or ERR2221292.contigs.RAST.CDS.183 or ERR2221292.contigs.RAST.CDS.35 or ERR2221292.contigs.RAST.CDS.279 or ERR2221292.contigs.RAST.CDS.1106 | -
L-arabinose isomerase | L-arabinose <=> L-Ribulose | cytoplasm | 5.3.1.4 | ERR2221292.contigs.RAST.CDS.1934 | -
glucuronate isomerase (D-glucuronate) | D-glucuronate <=> D-Fructuronate | cytoplasm | 5.3.1.12 | ERR2221292.contigs.RAST.CDS.1244 | -
Mannonate oxidoreductase | D-Mannonate + NAD+ <=> D-Fructuronate + H+ + NADH | cytoplasm | 1.1.1.57 | ERR2221292.contigs.RAST.CDS.1243 | -
glucuronate isomerase (D-galacturonate) | D-Galacturonate <=> D-Tagaturonate | cytoplasm | 5.3.1.12 | ERR2221292.contigs.RAST.CDS.1244 | -
Lacaldehyde reductase (R-propane-1,2-diol forming), NADPH | H+ + (R)-lactaldehyde + NADPH <=> (R)-propane-1,2-diol + NADP+ | cytoplasm | 1.1.1.21 | ERR2221292.contigs.RAST.CDS.715 | -
L-ribulose-phosphate 4-epimerase | L-Ribulose 5-phosphate <=> D-xylulose 5-phosphate(2-) | cytoplasm | 5.1.3.4 | ERR2221292.contigs.RAST.CDS.1935 | -
Rhamnulokinase | ATP + L-xylulose <=> ADP + H+ + L-Xylulose 1-phosphate | cytoplasm | 2.7.1.5 | ERR2221292.contigs.RAST.CDS.1918 or ERR2221292.contigs.RAST.CDS.1903 | -
xylose isomerase | aldehydo-D-xylose <=> D-xylulose | cytoplasm | 5.3.1.5 | ERR2221292.contigs.RAST.CDS.1192 or ERR2221292.contigs.RAST.CDS.192 | -

Genes: ERR2221292.contigs.RAST.CDS.810, ERR2221292.contigs.RAST.CDS.183, ERR2221292.contigs.RAST.CDS.35, ERR2221292.contigs.RAST.CDS.279, ERR2221292.contigs.RAST.CDS.1106, ERR2221292.contigs.RAST.CDS.1934, ERR2221292.contigs.RAST.CDS.1244, ERR2221292.contigs.RAST.CDS.715, ERR2221292.contigs.RAST.CDS.1243, ERR2221292.contigs.RAST.CDS.1935, ERR2221292.contigs.RAST.CDS.1918, ERR2221292.contigs.RAST.CDS.1903, ERR2221292.contigs.RAST.CDS.1192, ERR2221292.contigs.RAST.CDS.192